A KEGG organism pathway
Organism: Sphingomonas sediminicola (Prokaryotes > Bacteria > Alphaproteobacteria > Sphingomonas)
Genes are placed on KEGG's reference pathway by orthology. The organism may not use every step.

Genes:
* H9L14_10360: UDP-N-acetylmuramoyl-tripeptide--D-alanyl-D-alanine ligase [K01929; EC 6.3.2.10]
* H9L14_10355: phospho-N-acetylmuramoyl-pentapeptide-transferase [K01000; EC 2.7.8.13]

The pathway described above: Vancomycin resistance - Sphingomonas sediminicola
KEGG pathway ssed01502
Class: Human Diseases > Drug resistance: antimicrobial
